Acetyl-CoA biosynthesis in Protomyces lactucae-debilis

Class: Metabolic intermediate biosynthesis. Proteins placed by automatic annotation (unreviewed entries).

Sub-pathway: acetyl-CoA from acetate
Step 1 of 2: acetate kinase (EC 2.7.2.1). Genes: BCR37DRAFT_386033 (A0A1Y2FSE6)
  acetate + ATP = acetyl phosphate + ADP [RHEA:11352]
